Organism: Paenimyroides aestuarii SCSIO 72103, genome GCF_024628805.1 (Bacteroidota); 2 of 6 orthologous groups of one pathway present.

- PckA, Phosphoenolpyruvate carboxykinase, ATP-dependent (COG1866; EC 4.1.1.49): NPX36_RS05760 (WP_257500728.1, 537 aa)
  oxaloacetate + ATP = phosphoenolpyruvate + ADP + CO2
- Fbp, Fructose-1,6-bisphosphatase (COG0158; EC 3.1.3.11): NPX36_RS03960 (WP_257500116.1, 331 aa)
  beta-D-fructose 1,6-bisphosphate + H2O = beta-D-fructose 6-phosphate + phosphate
Not found in this genome: PpsA (COG0574), PckG (COG1274), FbpC (COG3855), SuhB (COG0483)

Pathway or system: Gluconeogenesis.
